(R)-mevalonate biosynthesis in Hanseniaspora valbyensis NRRL Y-1626

Class: Metabolic intermediate biosynthesis. Proteins placed by automatic annotation (unreviewed entries).

Sub-pathway: (R)-mevalonate from acetyl-CoA
Step 3 of 3: hydroxymethylglutaryl-CoA reductase (NADPH) (EC 1.1.1.34). Genes: HANVADRAFT_53299 (A0A1B7TBW7)
  (R)-mevalonate + 2 NADP(+) + CoA = (3S)-3-hydroxy-3-methylglutaryl-CoA + 2 NADPH + 2 H(+) [RHEA:15989]
